Organism: Alicyclobacillus tolerans. Proteins placed by automatic annotation (unreviewed entries).

Sub-pathway: glutaryl-CoA from L-lysine
Step 6 of 6: dihydrolipoyllysine-residue succinyltransferase (EC 2.3.1.61). Genes: SAMN05443507_101230 (A0A1M6KF60)
  N(6)-[(R)-dihydrolipoyl]-L-lysyl-[protein] + succinyl-CoA = N(6)-[(R)-S(8)-succinyldihydrolipoyl]-L-lysyl-[protein] + CoA [RHEA:15213]

Pathway: L-lysine degradation via saccharopine pathway (amino-acid degradation) in Alicyclobacillus tolerans.
